Organism: Aspergillus parasiticus. Proteins placed by automatic annotation (unreviewed entries).

Sub-pathway: thiamine diphosphate from thiamine
Step 1 of 1: thiamine diphosphokinase (EC 2.7.6.2). Genes: BDV34DRAFT_162234 (A0A5N6D9R4)
  thiamine + ATP = thiamine diphosphate + AMP + H(+) [RHEA:11576]

Sub-pathway: thiamine phosphate from 4-amino-2-methyl-5-diphosphomethylpyrimidine and 4-methyl-5-(2-phosphoethyl)-thiazole
Step 1 of 1: thiamine phosphate synthase (EC 2.5.1.3); hydroxyethylthiazole kinase (EC 2.7.1.50). Genes: BDV34DRAFT_116339 (A0A5N6DHH2)
  2-[(2R,5Z)-2-carboxy-4-methylthiazol-5(2H)-ylidene]ethyl phosphate + 4-amino-2-methyl-5-(diphosphooxymethyl)pyrimidine + 2 H(+) = thiamine phosphate + CO2 + diphosphate [RHEA:47844]
  2-(2-carboxy-4-methylthiazol-5-yl)ethyl phosphate + 4-amino-2-methyl-5-(diphosphooxymethyl)pyrimidine + 2 H(+) = thiamine phosphate + CO2 + diphosphate [RHEA:47848]
  4-methyl-5-(2-phosphooxyethyl)-thiazole + 4-amino-2-methyl-5-(diphosphooxymethyl)pyrimidine + H(+) = thiamine phosphate + diphosphate [RHEA:22328]
  5-(2-hydroxyethyl)-4-methylthiazole + ATP = 4-methyl-5-(2-phosphooxyethyl)-thiazole + ADP + H(+) [RHEA:24212]

Not placed at a step:
Member. Genes: BDV34DRAFT_126730 (A0A5N6DHD6)
  N(6)-(pyridoxal phosphate)-L-lysyl-[4-amino-5-hydroxymethyl-2-methylpyrimidine phosphate synthase] + L-histidyl-[4-amino-5-hydroxymethyl-2-methylpyrimidine phosphate synthase] + 2 Fe(3+) + 4 H2O = L-lysyl-[4-amino-5-hydroxymethyl-2-methylpyrimidine phosphate synthase] + (2S)-2-amino-5-hydroxy-4-oxopentanoyl-[4-amino-5-hydroxymethyl-2-methylpyrimidine phosphate synthase] + 4-amino-2-methyl-5-(phosphooxymethyl)pyrimidine + 3-oxopropanoate + 2 Fe(2+) + 2 H(+) [RHEA:65756]

Pathway: thiamine diphosphate biosynthesis (cofactor biosynthesis) in Aspergillus parasiticus.
